RNA processing > RNA 3'-end processing > mRNA polyadenylation > Cleavage Stimulatory Factor (CstF) complex > component CstF64/Rna15
Aquilegia oxysepala, MapMan bin assignment (PLAZA 5.0)

Identifier: 16.3.1.3.2
Parent bin: RNA processing > RNA 3'-end processing > mRNA polyadenylation > Cleavage Stimulatory Factor (CstF) complex

Genes assigned to this bin (1):
- Aqoxy5G01970
